AGORA2 Lactobacillus animalis ERR2221125, a genome-scale metabolic model of Lactobacillus animalis ERR2221125: subsystems with one or two reactions
Reactions are grouped by the subsystem they have in other AGORA2 strains.

Benzoate degradation
- 2-Hydroxymuconate <=> 4-Oxalocrotonate in the cytoplasm. 4-oxalocrotonate tautomerase (EC 5.3.2.6), encoded by ERR2221125.contigs.RAST.CDS.1335.
- 2-Carboxy-2,5-dihydro-5-oxofuran-2-acetate + proton => 5-Oxo-4,5-dihydrofuran-2-acetate + Carbon dioxide in the cytoplasm. 4-carboxymuconolactone decarboxylase (EC 4.1.1.44), encoded by ERR2221125.contigs.RAST.CDS.675.

Aminobenzoate degradation
- 4-nitrophenyl phosphate(2-) + Water => proton + hydrogenphosphate + 4-Hydroxynitrobenzene, p-Nitrophenol in the cytoplasm. 4-Nitrophenyl phosphate phosphohydrolase (EC 3.1.3.1, 3.1.3.2, 3.1.3.41), encoded by ERR2221125.contigs.RAST.CDS.212.

Pentose and glucuronate interconversions
- L-arabinitol + Nicotinamide adenine dinucleotide phosphate <=> L-arabinose + proton + Nicotinamide adenine dinucleotide phosphate - reduced in the cytoplasm. L-arabinitol:NADP oxidoreductase (EC 1.1.1.21), encoded by ERR2221125.contigs.RAST.CDS.2124.
- L-Ribulose 5-phosphate <=> D-xylulose 5-phosphate(2-) in the cytoplasm. L-ribulose-phosphate 4-epimerase (EC 5.1.3.4), encoded by ERR2221125.contigs.RAST.CDS.1537.

Butanoate metabolism
- (S)-2-Acetolactate + proton => (R)-Acetoin + Carbon dioxide in the cytoplasm. acetolactate decarboxylase (EC 4.1.1.5), encoded by ERR2221125.contigs.RAST.CDS.386.
- R R 2 3 Butanediol + Nicotinamide adenine dinucleotide <=> (R)-Acetoin + proton + Nicotinamide adenine dinucleotide - reduced in the cytoplasm. R R butanediol dehydrogenase (EC 1.1.1.4), encoded by ERR2221125.contigs.RAST.CDS.2129.

Fatty acid oxidation
- acyl carrier protein + Acetyl-CoA <=> Acetyl-ACP + Coenzyme A in the cytoplasm. Acetyl Coenzyme A Acp Transacylase (EC 2.3.1.38), encoded by ERR2221125.contigs.RAST.CDS.420 and ERR2221125.contigs.RAST.CDS.1026.

Ascorbate and aldarate metabolism
- L-ascorbate-6-phosphate + Water => 3-keto-L-gulonate-6-phosphate + proton in the cytoplasm. L-ascorbate 6-phosphate lactonase (EC 3.1.1.-), encoded by ERR2221125.contigs.RAST.CDS.1543.

Biotin metabolism
- Holocarboxylase (biotin covalent bound to Lys residue of apoC) + ATP + Bicarbonate => ADP + Carboxybiotin-carboxyl-carrier protein + proton + hydrogenphosphate in the cytoplasm. biotin-carboxyl-carrier-protein:carbon-dioxide ligase (ADP-forming), encoded by ERR2221125.contigs.RAST.CDS.1023 and unknown gene and ERR2221125.contigs.RAST.CDS.1025 and (ERR2221125.contigs.RAST.CDS.2044 or ERR2221125.contigs.RAST.CDS.687).

Heme synthesis
- Fe2+ + Protoporphyrin => 2 proton + Protoheme in the cytoplasm. Ferrochelatase, Cytosol, encoded by ERR2221125.contigs.RAST.CDS.1580.

Urea cycle
- L-Glutamate 5-semialdehyde => 1-Pyrroline-5-carboxylate + Water + proton in the cytoplasm. L-Glutamate 5-Semialdehyde Dehydratase (Spontaneous), no gene assigned.
- proton + Ornithine => Carbon dioxide + Putrescine in the cytoplasm. Ornithine Decarboxylase (EC 4.1.1.17), encoded by ERR2221125.contigs.RAST.CDS.829.

Lipopolysaccharide biosynthesis
- glucosyl-inner core oligosaccharide lipid A + UDPglucose => galactosyl-glucosyl-inner core oligosaccharide lipid A + proton + UDP in the cytoplasm. galactosyltransferase I (LPS core synthesis) (EC 2.4.1.-), encoded by ERR2221125.contigs.RAST.CDS.865.
- hydrogenphosphate + Sucrose <=> D-Fructose + D-Glucose 1-phosphate in the cytoplasm. Glucosyltransferase IV, reversible (EC 2.4.1.-), encoded by ERR2221125.contigs.RAST.CDS.2.

tRNA Charging
- ATP + L-glutamate + tRNA (Glu) => AMP + L-Glutamyl-tRNA(Glu) + Diphosphate in the cytoplasm. Glutamyl-tRNA synthetase (EC 6.1.1.17), encoded by ERR2221125.contigs.RAST.CDS.1524.

Glyoxylate and dicarboxylate metabolism
- 2-phosphonatoglycolate(3-) + Water => glycolate + hydrogenphosphate in the cytoplasm. Phosphoglycolate Phosphatase (EC 3.1.3.18), encoded by ERR2221125.contigs.RAST.CDS.153.

Oxidative phosphorylation
- Water + Diphosphate => proton + 2 hydrogenphosphate in the cytoplasm. Inorganic Diphosphatase (EC 3.6.1.1), encoded by ERR2221125.contigs.RAST.CDS.1289.

Tryptophan metabolism
- N-(5-Phospho-D-ribosyl)anthranilate <=> 1-(2-Carboxyphenylamino)-1-deoxy-D-ribulose 5-phosphate in the cytoplasm. phosphoribosylanthranilate isomerase (EC 5.3.1.24), encoded by ERR2221125.contigs.RAST.CDS.13.

Lipoate metabolism
- ATP + Lipoate <=> lipoyl-AMP(1-) + Diphosphate in the cytoplasm. RE1944 (EC 2.3.1.65), encoded by ERR2221125.contigs.RAST.CDS.2031.

ROS detoxification
- Hydrogen peroxide + Reduced thioredoxin => 2 Water + Oxidized thioredoxin in the cytoplasm. hydrogen peroxide reductase (thioredoxin) (EC 1.11.1.7), encoded by ERR2221125.contigs.RAST.CDS.1146 or ERR2221125.contigs.RAST.CDS.1184.

Thiamine metabolism
- ATP + L-cysteine + 1-deoxy-D-xylulose 5-phosphate + L-tyrosine => 4-Hydroxy-benzyl alcohol + 4-Methyl-5-(2-phosphoethyl)-thiazole + L-alanine + AMP + Carbon dioxide + Water + proton + Diphosphate in the cytoplasm. thiazole phosphate synthesis, encoded by unknown genes and (ERR2221125.contigs.RAST.CDS.1644 or ERR2221125.contigs.RAST.CDS.1680) and unknown genes.
- ATP + Thiamin => AMP + proton + Thiamine diphosphate in the cytoplasm. Thiamin Pyrophosphokinase (Ec 2.7.6.2), encoded by ERR2221125.contigs.RAST.CDS.707.

Others
- Water + Peptide-L-methionine + Oxidized thioredoxin <=> Peptide-L-methionine (R)-S-oxide + Reduced thioredoxin in the cytoplasm. Peptide-methionine thioredoxin-disulfide S-oxidoreductase, encoded by ERR2221125.contigs.RAST.CDS.280.

Sulfur metabolism
- proton + Nicotinamide adenine dinucleotide phosphate - reduced + Oxidized thioredoxin <=> Nicotinamide adenine dinucleotide phosphate + Reduced thioredoxin in the cytoplasm. Thioredoxin reductase (EC 1.8.1.9), encoded by ERR2221125.contigs.RAST.CDS.1185 or ERR2221125.contigs.RAST.CDS.1861 or ERR2221125.contigs.RAST.CDS.1975.

Tyrosine metabolism
- 2-Oxoglutarate + L-tyrosine <=> 3-(4-hydroxyphenyl)pyruvate + L-glutamate in the cytoplasm. Tyrosine Transaminase (EC 2.6.1.1, 2.6.1.5, 2.6.1.57, 2.6.1.9), encoded by ERR2221125.contigs.RAST.CDS.1286 or ERR2221125.contigs.RAST.CDS.1320 or ERR2221125.contigs.RAST.CDS.554.

Unassigned
- ATP + D-glycerate => 3-Phospho-D-glycerate + ADP + proton in the cytoplasm. ATP:(R)-Glycerate 3-Phosphotransferase Ec:2.7.1.31, encoded by ERR2221125.contigs.RAST.CDS.2034.